Organism: Pedobacter petrophilus. Proteins placed by automatic annotation (unreviewed entries).

Sub-pathway: 2-oxobutanoate from L-threonine
Step 1 of 1: threonine ammonia-lyase (EC 4.3.1.19). Genes: ilvA (GJU39_01880, A0A7K0FTD6)
  L-threonine = 2-oxobutanoate + NH4(+) [RHEA:22108]

Sub-pathway: L-isoleucine from 2-oxobutanoate
Step 1 of 4: acetolactate synthase (EC 2.2.1.6). Genes: ilvB (GJU39_01930, A0A7K0FTE6), ilvN (GJU39_01925, A0A7K0FUV0)
  2 pyruvate + H(+) = (2S)-2-acetolactate + CO2 [RHEA:25249]
Step 2 of 4: ketol-acid reductoisomerase (NADP(+)) (EC 1.1.1.86); ketol-acid reductoisomerase [NAD(P)(+)] (EC 1.1.1.383). Genes: ilvC (GJU39_01915, A0A7K0FU31)
  (2R)-2,3-dihydroxy-3-methylbutanoate + NADP(+) = (2S)-2-acetolactate + NADPH + H(+) [RHEA:22068]
  (2R,3R)-2,3-dihydroxy-3-methylpentanoate + NADP(+) = (S)-2-ethyl-2-hydroxy-3-oxobutanoate + NADPH + H(+) [RHEA:13493]
Step 3 of 4: dihydroxy-acid dehydratase (EC 4.2.1.9). Genes: ilvD (GJU39_01940, A0A7K0FVS7)
  (2R)-2,3-dihydroxy-3-methylbutanoate = 3-methyl-2-oxobutanoate + H2O [RHEA:24809]
  (2R,3R)-2,3-dihydroxy-3-methylpentanoate = (S)-3-methyl-2-oxopentanoate + H2O [RHEA:27694]
Step 4 of 4: branched-chain-amino-acid transaminase (EC 2.6.1.42). Genes: ilvE (GJU39_01950, A0A7K0FTE0), GJU39_15545 (A0A7K0G1C4)
  L-isoleucine + 2-oxoglutarate = (S)-3-methyl-2-oxopentanoate + L-glutamate [RHEA:24801]
  L-valine + 2-oxoglutarate = 3-methyl-2-oxobutanoate + L-glutamate [RHEA:24813]
  L-leucine + 2-oxoglutarate = 4-methyl-2-oxopentanoate + L-glutamate [RHEA:18321]

Pathway: L-isoleucine biosynthesis (amino-acid biosynthesis) in Pedobacter petrophilus.
